One subsystem of EMBL GEMs Robiginitalea biformata HTCC2501, a genome-scale metabolic model of Robiginitalea biformata HTCC2501: 63 reactions and 5 genes.
The model file names no subsystems; reactions are grouped by the subsystem or pathway that their identifiers have in BiGG, VMH, KEGG or MetaCyc, so a group may be only a fragment of its pathway.

- 4-Hydroxy-benzyl alcohol [extracellular space] ⇌ 4-Hydroxy-benzyl alcohol [periplasm]. 4-hydroxy-benzyl alcohol transport via diffusion (extracellular to periplasm), encoded by WP_015754903.1 or WP_041326974.1.
- 5-Dehydro-D-gluconate [extracellular space] ⇌ 5-Dehydro-D-gluconate [periplasm]. 5-Dehydro-D-gluconate transport via diffusion (extracellular to periplasm), no gene assigned.
- Acetoacetate [extracellular space] ⇌ Acetoacetate [periplasm]. Acetoacetate transport via diffusion (extracellular to periplasm), no gene assigned.
- Acetate [extracellular space] ⇌ Acetate [periplasm]. Acetate transport via diffusion (extracellular to periplasm), encoded by WP_015754903.1 or WP_041326974.1.
- L-Asparagine [extracellular space] ⇌ L-Asparagine [periplasm]. L-asparagine transport via diffusion (extracellular to periplasm), no gene assigned.
- Arsenite [extracellular space] ⇌ Arsenite [periplasm]. Arsenite transport via diffusion (extracellular to periplasm), no gene assigned.
- Butyrate (n-C4:0) [extracellular space] ⇌ Butyrate (n-C4:0) [periplasm]. Butyrate transport via diffusion (extracellular to periplasm), encoded by WP_015754903.1 or WP_041326974.1.
- Calcium [extracellular space] ⇌ Calcium [periplasm]. Calcium (Ca+2) transport via diffusion (extracellular to periplasm) (EC 3.6.3.8), encoded by WP_015754903.1 or WP_041326974.1.
- Cadmium [extracellular space] ⇌ Cadmium [periplasm]. Cadmium (Cd+2) transport via diffusion (extracellular to periplasm), encoded by WP_015754903.1 or WP_041326974.1.
- Chloride [extracellular space] ⇌ Chloride [periplasm]. Chloride (Cl-1) transport via diffusion (extracellular to periplasm), encoded by WP_015754903.1 or WP_041326974.1.
- CO2 [extracellular space] ⇌ CO2 [periplasm]. CO2 transport via diffusion (extracellular to periplasm), encoded by WP_015754903.1 or WP_041326974.1.
- Co2+ [extracellular space] ⇌ Co2+ [periplasm]. Cobalt (Co+2) transport via diffusion (extracellular to periplasm), encoded by WP_015754903.1 or WP_041326974.1.
- Cu2+ [extracellular space] ⇌ Cu2+ [periplasm]. Copper (Cu+2) transport via diffusion (extracellular to periplasm), encoded by WP_015754903.1 or WP_041326974.1.
- Cu+ [extracellular space] ⇌ Cu+ [periplasm]. Copper (Cu+1) transport via diffusion (extracellular to periplasm), encoded by WP_015754903.1 or WP_041326974.1.
- D Arabinose [extracellular space] ⇌ D Arabinose [periplasm]. D-arabinose transport via diffusion (extracellular to periplasm), encoded by WP_015754461.1.
- Decanoate (n-C10:0) [extracellular space] ⇌ Decanoate (n-C10:0) [periplasm]. Decanoate transport via diffusion (extracellular to periplasm), no gene assigned.
- Ethanol [extracellular space] ⇌ Ethanol [periplasm]. Ethanol transport via diffusion (extracellular to periplasm), encoded by WP_015754903.1 or WP_041326974.1.
- Formaldehyde [extracellular space] ⇌ Formaldehyde [periplasm]. Formaldehyde transport via diffusion (extracellular to periplasm), no gene assigned.
- Fe2+ [extracellular space] ⇌ Fe2+ [periplasm]. Iron (II) transport via diffusion (extracellular to periplasm), encoded by WP_015754903.1 or WP_041326974.1.
- Fe3+ [extracellular space] ⇌ Fe3+ [periplasm]. Iron (III) transport via diffusion (extracellular to periplasm), encoded by WP_015754903.1 or WP_041326974.1.
- Formate [extracellular space] ⇌ Formate [periplasm]. Formate transport via diffusion (extracellular to periplasm), encoded by WP_015754903.1 or WP_041326974.1.
- D-Fructose [extracellular space] ⇌ D-Fructose [periplasm]. D-fructose transport via diffusion (extracellular to periplasm), no gene assigned.
- L-Galactonate [extracellular space] ⇌ L-Galactonate [periplasm]. L-galactonate transport via diffusion (extracellular to periplasm), no gene assigned.
- D-Galactose [extracellular space] ⇌ D-Galactose [periplasm]. D-galactose transport via diffusion (extracellular to periplasm), no gene assigned.
- D-Galacturonate [extracellular space] ⇌ D-Galacturonate [periplasm]. D-galacturonate transport via diffusion (extracellular to periplasm), encoded by WP_015754903.1 or WP_041326974.1.
- L-Glutamine [extracellular space] ⇌ L-Glutamine [periplasm]. L-glutamine transport via diffusion (extracellular to periplasm), no gene assigned.
- Glycerol [extracellular space] ⇌ Glycerol [periplasm]. Glycerol transport via diffusion (extracellular to periplasm), encoded by WP_015754903.1 or WP_041326974.1.
- Reduced glutathione [extracellular space] ⇌ Reduced glutathione [periplasm]. Glutathione transport via diffusion (extracellular to periplasm), no gene assigned.
- H2O [extracellular space] ⇌ H2O [periplasm]. H2O transport via diffusion (extracellular to periplasm), encoded by WP_015754627.1 or WP_015754903.1 or WP_015755604.1 or WP_041326974.1 (can also be spontaneous).
- Hydrogen sulfide [extracellular space] ⇌ Hydrogen sulfide [periplasm]. H2s transport via diffusion (extracellular to periplasm), no gene assigned.
- H2 [extracellular space] ⇌ H2 [periplasm]. Hydrogen transport via diffusion (extracellular to periplasm), encoded by WP_015754903.1 or WP_041326974.1.
- H+ [extracellular space] ⇌ H+ [periplasm]. Proton transport via diffusion (extracellular to periplasm), encoded by WP_015754903.1 or WP_041326974.1.
- Hypoxanthine [extracellular space] ⇌ Hypoxanthine [periplasm]. Hypoxanthine transport via diffusion (extracellular to periplasm), encoded by WP_015754903.1 or WP_041326974.1.
- L-Idonate [extracellular space] ⇌ L-Idonate [periplasm]. L-idonate transport via diffusion (extracellular to periplasm), no gene assigned.
- L-Isoleucine [extracellular space] ⇌ L-Isoleucine [periplasm]. L-isoleucine transport via diffusion (extracellular to periplasm), encoded by WP_015754903.1 or WP_041326974.1.
- Myo-Inositol [extracellular space] ⇌ Myo-Inositol [periplasm]. Inositol transport via diffusion (extracellular to periplasm), no gene assigned.
- Potassium [extracellular space] ⇌ Potassium [periplasm]. Potassium transport via diffusion (extracellular to periplasm), encoded by WP_015754903.1 or WP_041326974.1.
- L-alanine-D-glutamate [extracellular space] ⇌ L-alanine-D-glutamate [periplasm]. L-alanyl-D-glutamate transport via diffusion (extracellular to periplasm), no gene assigned.
- L-alanine-L-glutamate [extracellular space] ⇌ L-alanine-L-glutamate [periplasm]. L-alanyl-L-glutamate transport via diffusion (extracellular to periplasm), no gene assigned.
- L-Leucine [extracellular space] ⇌ L-Leucine [periplasm]. L-leucine transport via diffusion (extracellular to periplasm), encoded by WP_015754903.1 or WP_041326974.1.
- Methanol [extracellular space] ⇌ Methanol [periplasm]. Methanol transport via diffusion (extracellular to periplasm), encoded by WP_015754903.1 or WP_041326974.1.
- Magnesium [extracellular space] ⇌ Magnesium [periplasm]. Magnesium (Mg+2) transport via diffusion (extracellular to periplasm), encoded by WP_015754903.1 or WP_041326974.1.
- Mn2+ [extracellular space] ⇌ Mn2+ [periplasm]. Manganese (Mn+2) transport via diffusion (extracellular to periplasm), encoded by WP_015754903.1 or WP_041326974.1.
- Sodium [extracellular space] ⇌ Sodium [periplasm]. Sodium transport via diffusion (extracellular to periplasm), encoded by WP_015754903.1 or WP_041326974.1.
- Ammonium [extracellular space] ⇌ Ammonium [periplasm]. Ammonia transport via diffusion (extracellular to periplasm), encoded by WP_015754903.1 or WP_041326974.1 (can also be spontaneous).
- Nickel [extracellular space] ⇌ Nickel [periplasm]. Nickel transport via diffusion (extracellular to periplasm), encoded by WP_015754903.1 or WP_041326974.1.
- NMN [extracellular space] ⇌ NMN [periplasm]. NMN transport via diffusion (extracellular to periplasm), no gene assigned.
- Nitrite [extracellular space] ⇌ Nitrite [periplasm]. Nitrite transport via diffusion (extracellular to periplasm), encoded by WP_015754903.1 or WP_041326974.1.
- Nitrate [extracellular space] ⇌ Nitrate [periplasm]. Nitrate transport via diffusion (extracellular to periplasm), encoded by WP_015754903.1 or WP_041326974.1.
- Octanoate (n-C8:0) [extracellular space] ⇌ Octanoate (n-C8:0) [periplasm]. Octanoate transport via diffusion (extracellular to periplasm), no gene assigned.
- Phosphate [extracellular space] ⇌ Phosphate [periplasm]. Phosphate transport via diffusion (extracellular to periplasm), encoded by WP_015754903.1 or WP_041326974.1.
- Propionate (n-C3:0) [extracellular space] ⇌ Propionate (n-C3:0) [periplasm]. Propionate transport via diffusion, encoded by WP_015754903.1 or WP_041326974.1.
- L-Prolinylglycine [extracellular space] ⇌ L-Prolinylglycine [periplasm]. L-Prolinylglycine transport via diffusion (extracellular to periplasm), no gene assigned.
- Pyruvate [extracellular space] ⇌ Pyruvate [periplasm]. Pyruvate transport via diffusion (extracellular to periplasm), encoded by WP_015754903.1 or WP_041326974.1.
- Sulfite [extracellular space] ⇌ Sulfite [periplasm]. Sulfite transport via diffusion (extracellular to periplasm), encoded by WP_015754903.1 or WP_041326974.1.
- Sulfate [extracellular space] ⇌ Sulfate [periplasm]. Sulfate transport via diffusion (extracellular to periplasm), encoded by WP_015754903.1 or WP_041326974.1.
- D-tartrate [extracellular space] ⇌ D-tartrate [periplasm]. D-tartrate transport via diffusion (extracellular to periplasm), no gene assigned.
- Thiosulfate [extracellular space] ⇌ Thiosulfate [periplasm]. Thiosulfate transport via diffusion (extracellular to periplasm), encoded by WP_015754903.1 or WP_041326974.1.
- UDPglucose [extracellular space] ⇌ UDPglucose [periplasm]. UDPglucose transport via diffusion (extracellular to periplasm), no gene assigned.
- L-Valine [extracellular space] ⇌ L-Valine [periplasm]. L-valine transport via diffusion (extracellular to periplasm), encoded by WP_015754903.1 or WP_041326974.1.
- D-Xylose [extracellular space] ⇌ D-Xylose [periplasm]. D-xylose transport via diffusion (extracellular to periplasm), no gene assigned.
- L-Xylulose [extracellular space] ⇌ L-Xylulose [periplasm]. L-xylulose transport via diffusion (extracellular to periplasm), no gene assigned.
- Zinc [extracellular space] ⇌ Zinc [periplasm]. Zinc (Zn+2) transport via diffusion (extracellular to periplasm), encoded by WP_015754903.1 or WP_041326974.1.

Genes: WP_015754903.1, WP_041326974.1, WP_015754461.1, WP_015754627.1, WP_015755604.1

Subsystem: Transport, Outer Membrane Porin